A KEGG organism pathway
Organism: Mycobacterium leprae TN (Prokaryotes > Bacteria > Actinomycetota > Mycobacterium)
Genes are placed on KEGG's reference pathway by orthology. The organism may not use every step.
Only part of this genome's gene assignments is listed here.

[Genes]
* ligA (ML1705): DNA ligase [K01972; EC 6.5.1.2]
* dnaE (ML1207): DNA polymerase III, [alpha] subunit [K02337; EC 2.7.7.7]
* dnaN (ML0002): putative DNA polymerase III, [beta] subunit [K02338; EC 2.7.7.7]
* ML0603: putative lipoprotein [K02340; EC 2.7.7.7]
* ML0202: conserved hypothetical protein [K02341; EC 2.7.7.7]
* dnaZX (ML2335): DNA polymerase III, subunit [gamma/tau] [K02343; EC 2.7.7.7]
* ssb (ML2684): single strand binding protein [K03111]
* xseA (ML1940): exonuclease VII large subunit [K03601; EC 3.1.11.6]
* xseB (ML1941): exonuclease VII small subunit [K03602; EC 3.1.11.6]
* uvrD (ML0153): putative ATP-dependent DNA helicase [K03657; EC 5.6.2.4]
* uvrD2 (ML0637): putative ATP-dependent DNA helicase [K03657; EC 5.6.2.4]

The pathway described above: Mismatch repair - Mycobacterium leprae TN
KEGG pathway mle03430
Class: Genetic Information Processing > Replication and repair
